S-adenosyl-L-methionine biosynthesis in Allocatelliglobosispora scoriae

Class: Amino-acid biosynthesis. Proteins placed by automatic annotation (unreviewed entries).

Sub-pathway: S-adenosyl-L-methionine from L-methionine
Step 1 of 1: methionine adenosyltransferase (EC 2.5.1.6). Genes: metK (F4553_006584, A0A841C2F4)
  L-methionine + ATP + H2O = S-adenosyl-L-methionine + phosphate + diphosphate [RHEA:21080]
